# Nutrient uptake > phosphorus assimilation > phosphate uptake > phosphate transporter (PHO1)

Organism: Trochodendron aralioides
Source: MapMan bin assignment (PLAZA 5.0)

Genes assigned to this bin (14):
TAR629G3147, TAR374G0216, TAR371G0011, TAR362G0633, TAR636G0067, TAR629G1117, TAR622G1369, TAR622G1044, TAR622G0400, TAR365G0605, TAR629G2409, TAR371G0239, TAR365G0200, TAR365G0975

Identifier: 25.3.2.2
Parent bin: Nutrient uptake > phosphorus assimilation > phosphate uptake
